XMP biosynthesis via de novo pathway in Flavobacterium omnivorum

Class: Purine metabolism. Proteins placed by automatic annotation (unreviewed entries).

Sub-pathway: XMP from IMP
Step 1 of 1: IMP dehydrogenase (EC 1.1.1.205). Genes: guaB (SAMN04488062_105182, A0A1G8AWV9)
  IMP + NAD(+) + H2O = XMP + NADH + H(+) [RHEA:11708]
